Glutathione metabolism in Natranaerovirga pectinivora

Class: Sulfur metabolism. Proteins placed by automatic annotation (unreviewed entries).

Member: gamma-glutamyltransferase (EC 2.3.2.2); glutathione gamma-glutamate hydrolase (EC 3.4.19.13). Genes: EDC18_11144 (A0A4R3MKC2)
  an N-terminal (5-L-glutamyl)-[peptide] + an alpha-amino acid = 5-L-glutamyl amino acid + an N-terminal L-alpha-aminoacyl-[peptide] [RHEA:23904]
  glutathione + H2O = L-cysteinylglycine + L-glutamate [RHEA:28807]
  an S-substituted glutathione + H2O = an S-substituted L-cysteinylglycine + L-glutamate [RHEA:59468]
